Organism: Rattus norvegicus (translated from human by orthology)
Evidence: text mining, prediction, high-throughput screens or automatic expansion of pathway diagrams; not curated as such by hand

Text-mined or predicted regulation:
1. Sp1 (Transcription factor Sp1) induces transcription of [this gene product] [ExTRI, GEREDB; PMID 17927842, 19115260]
2. A6HB98 induces transcription of [this gene product] [ExTRI; PMID 8647842]
3. A6JXQ0 induces transcription of [this gene product] [ExTRI; PMID 8999843]
4. Gli2 represses transcription of [this gene product] [TFactS, DoRothEA confidence D; PMID 14691458]
5. Maz induces transcription of [this gene product] [ExTRI, GEREDB; PMID 17927842]
6. Zfp362 induces transcription of [this gene product] [ExTRI; PMID 19115260]
7. Transcription factors without a cited paper, each regulates transcription of [this gene product]: A0A8I5ZMQ8, Ets1, Foxa1, Foxp1, Gata3 [PAZAR, DoRothEA confidence D]

Target: Ear1
Identifier: E9PU07